L-serine biosynthesis in Pseudooctadecabacter jejudonensis

Class: Amino-acid biosynthesis. Proteins placed by automatic annotation (unreviewed entries).

Sub-pathway: L-serine from 3-phospho-D-glycerate
Step 1 of 3: phosphoglycerate dehydrogenase (EC 1.1.1.95). Genes: serA (PSJ8397_01434, A0A1Y5S2E4)
  (2R)-3-phosphoglycerate + NAD(+) = 3-phosphooxypyruvate + NADH + H(+) [RHEA:12641]
Step 2 of 3: phosphoserine transaminase (EC 2.6.1.52). Genes: serC (PSJ8397_01433, A0A1Y5S4J7)
  O-phospho-L-serine + 2-oxoglutarate = 3-phosphooxypyruvate + L-glutamate [RHEA:14329]
Step 3 of 3: phosphoserine phosphatase (EC 3.1.3.3). Genes: serB (PSJ8397_01431, A0A1Y5S2F8)
  O-phospho-L-serine + H2O = L-serine + phosphate [RHEA:21208]
  O-phospho-D-serine + H2O = D-serine + phosphate [RHEA:24873]
